Glyoxylate and dicarboxylate metabolism in unclassified Ruminococcus (metagenomic species pangenome msp_1833)
Subsystem of Gut microbiome atlas model msp_1833, a genome-scale metabolic model of unclassified Ruminococcus (metagenomic species pangenome msp_1833). It holds 11 reactions.
The model file names no subsystems; reactions are grouped by the subsystem or pathway that their identifiers have in BiGG, VMH, KEGG or MetaCyc, so a group may be only a fragment of its pathway.

reaction | equation | compartment | EC | gene rule | PMID
4-Hydroxy-2-oxoglutarate glyoxylate-lyase | 4-Hydroxy-2-oxoglutarate → Pyruvate + Glyoxalate | cytosol | 4.1.3.16, 4.1.1.3, 4.1.2.14 | - | -
Glycolate:NADP+ oxidoreductase | NADPH + Glyoxalate + H+ → NADP + Glycolate | cytosol | 1.1.1.79, 1.1.1.26 | - | -
(S)-2-Hydroxy-acid:oxygen 2-oxidoreductase | O2 + Glycolate → H2O2 + Glyoxalate | cytosol | 1.1.3.15 | - | -
Glycolate:NAD+ oxidoreductase | NADH + Glyoxalate + H+ → NAD + Glycolate | cytosol | 1.1.1.26, 1.1.1.29 | - | -
glycine synthase | NAD + Glycine + Tetrahydrofolate ⇌ NADH + CO2 + NH3 + 5-10-Methylenetetrahydrofolate | cytosol | 2.1.2.10 | - | -
2-Phosphoglycolate phosphohydrolase | H2O + 2-Phosphoglycolate → Phosphate + H+ + Glycolate | cytosol | 3.1.3.18 | - | -
(R)-Glycerate:NAD+ oxidoreductase | NADH + H+ + Tartronate semialdehyde → NAD + Glycerate | cytosol | 1.1.1.60 | - | -
(R)-Glycerate:NADP+ oxidoreductase | NADPH + H+ + Tartronate semialdehyde → NADP + Glycerate | cytosol | 1.1.1.60 | - | -
Glycol:NAD+ oxidoreductase | NAD + 1,2-Ethanediol ⇌ NADH + H+ + Glycolaldehyde | cytosol | 1.1.1.77 | - | -
glycolaldehyde:NAD+ oxidoreductase | H2O + NAD + Glycolaldehyde → NADH + 2 H+ + Glycolate | cytosol | 1.2.1.21 | - | -
L-Glutamate:ferredoxin oxidoreductase (transaminating) | 2-Oxoglutarate + L-Glutamine + 2 H+ + 2 Reducedferredoxin → 2 L-Glutamate + 2 Oxidizedferredoxin | cytosol | 1.4.7.1 | - | -